# Pyrimidine metabolism - Candidatus Gullanella endobia
KEGG pathway ged00240
Organism: Candidatus Gullanella endobia (Prokaryotes > Bacteria > Enterobacteria > Gullanella)
Projected from a reference pathway through KEGG orthologs, so not all of it need apply to this organism.
Class: Metabolism > Nucleotide metabolism

[Pyrimidine ribonucleotide biosynthesis, UMP => UDP/UTP,CDP/CTP (module M00052, partly present)]
Step 1: UMP <=> UDP. ATP + UMP <=> ADP + UDP (R00158, EC 2.7.4.22). Catalysed by uridylate kinase: pyrH (FVIR_GE00061).
Step 2: UDP <=> UTP. Reaction R00156. No gene is listed for this step.
Step 3: UTP => CTP. ATP + UTP + Ammonia <=> ADP + Orthophosphate + CTP (R00571, EC 6.3.4.2). Catalysed by CTP synthase: pyrG (FVIR_GE00219). Alternatively: ATP + UTP + L-Glutamine + H2O <=> ADP + Orthophosphate + CTP + L-Glutamate (R00573, EC 6.3.4.2). Catalysed by CTP synthase: pyrG.
Step 4: CTP <=> CDP. Reaction R00570. No gene is listed for this step.

[Further reactions]
* L-Glutamine => Carbamoyl phosphate. 2 ATP + L-Glutamine + HCO3- + H2O <=> 2 ADP + Orthophosphate + L-Glutamate + Carbamoyl phosphate (R00575, EC 6.3.5.5). Catalysed by carbamoyl-phosphate synthase large subunit: carB (FVIR_GE00230); carbamoyl-phosphate synthase small subunit: carA (FVIR_GE00231).
* CMP <=> CDP. ATP + CMP <=> ADP + CDP (R00512, EC 2.7.4.25). Catalysed by CMP/dCMP kinase: cmk (FVIR_GE00435).
* dCMP <=> dCDP. ATP + dCMP <=> ADP + dCDP (R01665, EC 2.7.4.25). Catalysed by CMP/dCMP kinase: cmk.
